Protein modification > acetylation > NatA-type N-terminal acetylase complex > NAA10 catalytic component
Galdieria sulphuraria, MapMan bin assignment (Mercator4 X4, Ensembl Plants 39)

Identifier: 18.6.1.1
Parent bin: Protein modification > acetylation > NatA-type N-terminal acetylase complex

Genes assigned to this bin (1):
- Gasu_30420 (N-acetyltransferase)
